A KEGG organism pathway
Organism: Azoarcus sp. DD4 (Prokaryotes > Bacteria > Betaproteobacteria > Azoarcus)
Genes are placed on KEGG's reference pathway by orthology. The organism may not use every step.

Interactions and regulation (reference wiring, genes placed by orthology)
* Orthophosphate is linked to phoR (relation type not given).
* phoR activates phoB and CJ010_15110 [phoB1] by phosphorylation.
* phoB induces expression of CJ010_24250 [ALP].
* CJ010_15110 [phoB1] induces expression of CJ010_24250 [ALP].
* Nitrate/Nitrite is linked to CJ010_24725 [narX] (relation type not given).
* CJ010_24725 [narX] activates CJ010_24720 [narL]/CJ010_04125 [narL] by phosphorylation.
* Potassium cation is linked to CJ010_22480 [envZ]/CJ010_11905 [envZ] (relation type not given).
* CJ010_22480 [envZ]/CJ010_11905 [envZ] activates CJ010_22475 [ompR]/CJ010_11910 [ompR] by phosphorylation.
* CJ010_04400 [creC] activates CJ010_04405 [creB] by phosphorylation.
* Copper is linked to CJ010_23245 [cusS]/CJ010_23815 [cusS]/CJ010_18395 [cusS] (relation type not given).
* CJ010_23245 [cusS]/CJ010_23815 [cusS]/CJ010_18395 [cusS] activates CJ010_23250 [cusR]/CJ010_23820 [cusR]/CJ010_18400 [cusR] by phosphorylation.
* CJ010_23250 [cusR]/CJ010_23820 [cusR]/CJ010_18400 [cusR] induces expression of CJ010_23280 [cusF], CJ010_23290 [cusB]/CJ010_18440 [cusB] and CJ010_23295 [cusA]/CJ010_18445 [cusA].
* Potassium cation activates CJ010_19120 [kdpD]/CJ010_17585 [kdpD].
* CJ010_19120 [kdpD]/CJ010_17585 [kdpD] activates CJ010_19115 [kdpE]/CJ010_17590 [kdpE] by phosphorylation.
* CJ010_07255 [tctE] activates CJ010_07260 [tctD] by phosphorylation.
* CJ010_07260 [tctD] induces expression of CJ010_11070 [tctA]/CJ010_16505 [tctA]/CJ010_07230 [tctA], CJ010_07225 [tctB]/CJ010_11065 [tctB] and CJ010_07215 [tctC]/CJ010_07220 [tctC].
* CJ010_12520 [glnD] activates CJ010_10870 [glnB]/CJ010_08525 [glnB].
* CJ010_10870 [glnB]/CJ010_08525 [glnB] activates CJ010_04585 [glnL].
* CJ010_04585 [glnL] activates ntrC by phosphorylation.
* ntrC induces expression of CJ010_07340 [glnA].
* Nitrogen is linked to CJ010_04585 [glnL] and CJ010_24960 [ntrY] (relation type not given).
* CJ010_24960 [ntrY] activates CJ010_24955 [ntrX] by phosphorylation.
* CJ010_24955 [ntrX] induces expression of nifA.
* Succinate/(S)-Malate/L-Aspartate is linked to CJ010_12540 [dctB] (relation type not given).
* CJ010_12540 [dctB] activates CJ010_12535 [dctD] by phosphorylation.
* CJ010_12535 [dctD] induces expression of CJ010_07110 [dctA]/CJ010_17955 [dctA].
* CJ010_20505 [pilS] activates the complex of CJ010_20500 [pilR] + CJ010_03390 [rpoN] by phosphorylation.
* Hydrogen is linked to the complex of CJ010_24000 [hupU] + CJ010_24010 [hupV]/CJ010_23955 [hupV] (relation type not given).
* The complex of CJ010_24000 [hupU] + CJ010_24010 [hupV]/CJ010_23955 [hupV] activates CJ010_24020 [hupT].
* CJ010_24020 [hupT] inhibits CJ010_23990 [hupR] by phosphorylation.
* CJ010_23990 [hupR] induces expression of CJ010_23895 [hyaA], CJ010_23900 [hyaB] and cybH.
* CJ010_17425 [glrK] activates the complex of CJ010_17435 [glrR] + CJ010_03390 [rpoN] by phosphorylation.
* The complex of CJ010_21035 [pilJ] + CJ010_21040 [chpA] + CJ010_21030 [pilI] activates CJ010_21020 [pilG] and CJ010_21025 [pilH] by phosphorylation.
* The complex of CJ010_09000 [cheA]/CJ010_09055 [cheA]/CJ010_02655 [cheA] + CJ010_24680 [aer] group (CJ010_24680 [aer], CJ010_13925 [aer], CJ010_08570 [aer], CJ010_14090 [aer], CJ010_22590 [mcp], CJ010_14715 [mcp], CJ010_00480 [mcp], CJ010_05680 [mcp], CJ010_15865 [mcp], CJ010_16110 [mcp], CJ010_06680 [mcp], CJ010_02635 [mcp], CJ010_02645 [mcp], CJ010_02650 [mcp], CJ010_02665 [mcp], CJ010_11525 [mcp], CJ010_11620 [mcp], CJ010_03595 [mcp], CJ010_08260 [mcp], CJ010_13765 [mcp], CJ010_08695 [mcp], CJ010_09010 [mcp], CJ010_09015 [mcp], CJ010_09030 [mcp], CJ010_14420 [mcp]) + CJ010_09005 [cheW]/CJ010_02640 [cheW] activates CJ010_13155 [cheY] group (CJ010_13155 [cheY], CJ010_08995 [cheY], CJ010_09045 [cheY], CJ010_02670 [cheY]), CJ010_09025 [cheB]/CJ010_02620 [cheB]/CJ010_11375 [cheBR] and CJ010_09035 [cheV]/CJ010_09040 [cheV] by phosphorylation.
* CJ010_09025 [cheB]/CJ010_02620 [cheB]/CJ010_11375 [cheBR] inhibits CJ010_24680 [aer] group by demethylation.
* CJ010_09020 [cheR]/CJ010_02625 [cheR]/CJ010_11375 [cheBR] activates CJ010_24680 [aer] group by methylation.
* Succinate/Fumarate is linked to CJ010_05510 [dctS] (relation type not given).
* CJ010_05510 [dctS] activates CJ010_05505 [dctR] by phosphorylation.
* CJ010_05505 [dctR] induces expression of CJ010_16435 [dctP]/CJ010_17060 [dctP]/CJ010_05515 [dctP], CJ010_16440 [dctQ]/CJ010_05520 [dctQ] and CJ010_01560 [dctM] group (CJ010_01560 [dctM], CJ010_15900 [dctM], CJ010_16445 [dctM], CJ010_15185 [dctM], CJ010_05525 [dctM], CJ010_00200 [dctM], CJ010_00255 [dctM]).
* CJ010_05995 [algZ] activates CJ010_06000 [algR] by phosphorylation.
* CJ010_14145 [fixJ] induces expression of nifA.
* CJ010_03390 [rpoN] induces expression of CJ010_07985 [flrB].
* CJ010_07985 [flrB] activates CJ010_07990 [flrC] by phosphorylation.
* CJ010_03390 [rpoN] induces expression of CJ010_02945 [aauS].
* CJ010_02945 [aauS] activates CJ010_02940 [aauR] by phosphorylation.
* CJ010_02940 [aauR] induces expression of CJ010_02915 [aspQ], CJ010_02920 [gltL], CJ010_02925 [gltK], CJ010_02930 [gltJ] and CJ010_02935 [gltI].
* L-Glutamate is linked to CJ010_02945 [aauS] (relation type not given).
* CJ010_19860 [rpfG] acts indirectly on CJ010_03390 [rpoN].
* flgM inhibits CJ010_06670 [fliA].

Genes
* phoR (CJ010_01120): phosphate regulon sensor histidine kinase PhoR [K07636; EC 2.7.13.3]
* phoB (CJ010_01115): phosphate regulon transcriptional regulatory protein PhoB [K07657]
* CJ010_15110: two-component system response regulator [K07658]
* CJ010_24250: alkaline phosphatase [K01077; EC 3.1.3.1]
* pstS (CJ010_08675): phosphate ABC transporter substrate-binding protein PstS [K02040]
* pstS (CJ010_02175): phosphate ABC transporter substrate-binding protein PstS [K02040]
* CJ010_22480: hypothetical protein [K07638; EC 2.7.13.3]
* CJ010_11905: two-component sensor histidine kinase [K07638; EC 2.7.13.3]
* CJ010_22475: two-component system response regulator OmpR [K07659]
* CJ010_11910: two-component system response regulator OmpR [K07659]
* CJ010_00485: peptidase [K04771; EC 3.4.21.107]
* CJ010_22495: peptidase [K04771; EC 3.4.21.107]
* CJ010_10130: protease Do [K04771; EC 3.4.21.107]
* CJ010_17945: serine protease [K04771; EC 3.4.21.107]
* CJ010_04400: two-component system sensor histidine kinase CreC [K07641; EC 2.7.13.3]
* CJ010_04405: two-component system response regulator CreB [K07663]
* CJ010_11315: multidrug transporter subunit MdtA [K07799]
* CJ010_11310: multidrug transporter subunit MdtB [K07788]
* CJ010_11305: multidrug transporter subunit MdtC [K07789]
* CJ010_23245: two-component sensor histidine kinase [K07644; EC 2.7.13.3]
* CJ010_23815: two-component sensor histidine kinase [K07644; EC 2.7.13.3]
* CJ010_18395: two-component sensor histidine kinase [K07644; EC 2.7.13.3]
* CJ010_23250: DNA-binding response regulator [K07665]
* CJ010_23820: DNA-binding response regulator [K07665]
* CJ010_18400: DNA-binding response regulator [K07665]
* CJ010_23280: RND transporter [K07810]
* CJ010_23290: efflux transporter periplasmic adaptor subunit [K07798]
* CJ010_18440: efflux transporter periplasmic adaptor subunit [K07798]
* CJ010_23295: CusA/CzcA family heavy metal efflux RND transporter [K07787]
* CJ010_18445: CusA/CzcA family heavy metal efflux RND transporter [K07787]
* CJ010_08975: flagellar transcriptional regulator FlhD [K02403]
* CJ010_08980: transcriptional regulator FlhC [K02402]
* CJ010_08035: flagellin [K02406]
* CJ010_08055: flagellin [K02406]
* CJ010_06670: RNA polymerase sigma factor FliA [K02405]
* motA (CJ010_08985): flagellar motor stator protein MotA [K02556]
* motC (CJ010_06675): flagellar motor protein [K02556]
* CJ010_19120: sensor for high-affinity potassium transporter [K07646; EC 2.7.13.3]
* CJ010_17585: hypothetical protein [K07646; EC 2.7.13.3]
* CJ010_19115: two-component system response regulator KdpE [K07667]
* CJ010_17590: two-component system response regulator KdpE [K07667]
* CJ010_07255: sensor histidine kinase [K07649; EC 2.7.13.3]
* CJ010_07260: DNA-binding response regulator [K07774]
* CJ010_11070: hypothetical protein [K07793]
* CJ010_16505: hypothetical protein [K07793]
* CJ010_07230: tripartite tricarboxylate transporter TctA [K07793]
* CJ010_07225: hypothetical protein [K07794]
* CJ010_11065: hypothetical protein [K07794]
* CJ010_07215: C4-dicarboxylate ABC transporter substrate-binding protein [K07795]
* CJ010_07220: C4-dicarboxylate ABC transporter substrate-binding protein [K07795]
* CJ010_20175: heme A synthase [K02259; EC 1.17.99.9]
* CJ010_00005: chromosomal replication initiation protein DnaA [K02313]
* CJ010_17875: TonB-dependent siderophore receptor [K19611]
* CJ010_09490: CoA ester lyase [K01644; EC 4.1.3.34]
* CJ010_16460: CoA ester lyase [K01644; EC 4.1.3.34]
* CJ010_05995: sensor histidine kinase [K08082; EC 2.7.13.3]
* CJ010_06000: DNA-binding response regulator [K08083]
* CJ010_24725: nitrate/nitrite two-component system sensor histidine kinase [K07673; EC 2.7.13.3]
* CJ010_24720: two-component system response regulator NarL [K07684]
* CJ010_04125: helix-turn-helix transcriptional regulator [K07684]
* CJ010_18540: hypothetical protein [K07675; EC 2.7.13.3]
* CJ010_18580: histidine kinase [K07675; EC 2.7.13.3]
* CJ010_18585: DNA-binding response regulator [K07689]
* CJ010_09275: DNA-binding response regulator [K07689]
* CJ010_03735: DNA-binding response regulator [K07689]
* CJ010_18535: DNA-binding response regulator [K07689]
* CJ010_12520: [protein-PII] uridylyltransferase [K00990; EC 2.7.7.59]
* CJ010_10870: transcriptional regulator [K04751]
* CJ010_08525: transcriptional regulator [K04751]
* CJ010_04585: two-component system sensor histidine kinase NtrB [K07708; EC 2.7.13.3]
* ntrC (CJ010_04580): nitrogen regulation protein NR(I) [K07712]
* CJ010_07340: glutamine synthetase [K01915; EC 6.3.1.2]
* CJ010_24960: PAS domain-containing sensor histidine kinase [K13598; EC 2.7.13.3]
* CJ010_24955: transcriptional regulator [K13599]
* nifA (CJ010_03465): nif-specific transcriptional activator NifA [K02584]
* CJ010_12175: sigma-54-dependent Fis family transcriptional regulator [K07713]
* CJ010_03005: acetyl-CoA acetyltransferase [K00626; EC 2.3.1.9]
* CJ010_03190: acetyl-CoA acetyltransferase [K00626; EC 2.3.1.9]
* CJ010_02575: acetyl-CoA acetyltransferase [K00626; EC 2.3.1.9]
* CJ010_11565: acetyl-CoA acetyltransferase [K00626; EC 2.3.1.9]
* CJ010_13770: acetyl-CoA acetyltransferase [K00626; EC 2.3.1.9]
* CJ010_15715: acetyl-CoA acetyltransferase [K00626; EC 2.3.1.9]
* CJ010_24110: ABC transporter substrate-binding protein [K08478]
* CJ010_12540: hypothetical protein [K10125; EC 2.7.13.3]
* CJ010_12535: Fis family transcriptional regulator [K10126]
* CJ010_07110: C4-dicarboxylate transporter DctA [K11103]
* CJ010_17955: C4-dicarboxylate transporter DctA [K11103]
* CJ010_20505: PAS domain-containing sensor histidine kinase [K02668; EC 2.7.13.3]
* CJ010_20500: sigma-54-dependent Fis family transcriptional regulator [K02667]
* CJ010_03390: RNA polymerase factor sigma-54 [K03092]
* CJ010_17425: two-component sensor histidine kinase [K07711; EC 2.7.13.3]
* CJ010_17435: two-component system response regulator GlrR [K07715]
* CJ010_24000: HupU protein [K23548; EC 1.12.99.6]
* CJ010_24010: HupV protein [K23549; EC 1.12.99.6]
* CJ010_23955: hypothetical protein [K23549; EC 1.12.99.6]
* CJ010_24020: PAS domain-containing sensor histidine kinase [K19661; EC 2.7.13.3]
* CJ010_23990: sigma-54-dependent Fis family transcriptional regulator [K19641]
* CJ010_23895: uptake hydrogenase small subunit [K06282; EC 1.12.99.6]
* CJ010_23900: hydrogenase 2 large subunit [K06281; EC 1.12.99.6]
* cybH (CJ010_23905): Ni/Fe-hydrogenase, b-type cytochrome subunit [K03620]
* CJ010_09020: chemotaxis protein CheR [K00575; EC 2.1.1.80]
* CJ010_02625: SAM-dependent methyltransferase [K00575; EC 2.1.1.80]
* CJ010_11375: SAM-dependent methyltransferase [K13924; EC 2.1.1.80, 3.1.1.61]
* CJ010_22590: hypothetical protein [K03406]
* CJ010_14715: chemotaxis protein [K03406]
* CJ010_00480: chemotaxis protein [K03406]
* CJ010_05680: hypothetical protein [K03406]
* CJ010_15865: hypothetical protein [K03406]
* CJ010_16110: chemotaxis protein [K03406]
* CJ010_06680: hypothetical protein [K03406]
* CJ010_02635: chemotaxis protein [K03406]
* CJ010_02645: chemotaxis protein [K03406]
* CJ010_02650: chemotaxis protein [K03406]
* CJ010_02665: chemotaxis protein [K03406]
* CJ010_11525: histidine kinase [K03406]
* CJ010_11620: hypothetical protein [K03406]
* CJ010_03595: chemotaxis protein [K03406]
* CJ010_08260: hypothetical protein [K03406]
* CJ010_13765: ribose and galactose chemoreceptor protein [K03406]
* CJ010_08695: hypothetical protein [K03406]
* CJ010_09010: citrate chemoreceptor protein [K03406]
* CJ010_09015: citrate chemoreceptor protein [K03406]
* CJ010_09030: chemotaxis protein [K03406]
* CJ010_14420: chemotaxis protein [K03406]
* CJ010_24680: chemotaxis protein [K03776]
* CJ010_13925: hypothetical protein [K03776]
* CJ010_08570: hypothetical protein [K03776]
* CJ010_14090: hypothetical protein [K03776]
* CJ010_09005: chemotaxis protein CheW [K03408]
* CJ010_02640: chemotaxis protein CheW [K03408]
* CJ010_09000: hypothetical protein [K03407; EC 2.7.13.3]
* CJ010_09055: chemotaxis protein CheA [K03407; EC 2.7.13.3]
* CJ010_02655: chemotaxis protein CheA [K03407; EC 2.7.13.3]
* CJ010_13155: response regulator [K03413]
* CJ010_08995: response regulator [K03413]
* CJ010_09045: chemotaxis protein CheY [K03413]
* CJ010_02670: two-component system sensor histidine kinase/response regulator [K03413]
* CJ010_09025: chemotaxis response regulator protein-glutamate methylesterase [K03412; EC 3.1.1.61, 3.5.1.44]
* CJ010_02620: chemotaxis response regulator protein-glutamate methylesterase [K03412; EC 3.1.1.61, 3.5.1.44]
* CJ010_09035: fused signal transduction protein/response regulator [K03415]
* CJ010_09040: fused signal transduction protein/response regulator [K03415]
* CJ010_21035: chemotaxis protein [K02660]
* CJ010_21030: twitching motility protein PilI [K02659]
* CJ010_21040: hybrid sensor histidine kinase/response regulator [K06596]
* CJ010_21020: two-component system response regulator [K02657]
* CJ010_21025: two-component system response regulator [K02658]
* CJ010_09215: two-component system response regulator [K11443]
* CJ010_05510: PAS domain-containing sensor histidine kinase [K11711; EC 2.7.13.3]
* CJ010_05505: DNA-binding response regulator [K11712]
* CJ010_16435: C4-dicarboxylate ABC transporter [K11688]
* CJ010_17060: C4-dicarboxylate ABC transporter [K11688]
* CJ010_05515: C4-dicarboxylate ABC transporter [K11688]
* CJ010_16440: TRAP transporter permease DctQ [K11689]
* CJ010_05520: TRAP transporter permease DctQ [K11689]
* CJ010_01560: C4-dicarboxylate ABC transporter [K11690]
* CJ010_15900: C4-dicarboxylate ABC transporter permease [K11690]
* CJ010_16445: C4-dicarboxylate ABC transporter permease [K11690]
* CJ010_15185: C4-dicarboxylate ABC transporter permease [K11690]
* CJ010_05525: C4-dicarboxylate ABC transporter permease [K11690]
* CJ010_00200: hypothetical protein [K11690]
* CJ010_00255: C4-dicarboxylate ABC transporter permease [K11690]
* CJ010_14145: DNA-binding response regulator [K14987]
* CJ010_07985: PAS domain-containing sensor histidine kinase [K10942; EC 2.7.13.3]
* CJ010_07990: sigma-54-dependent Fis family transcriptional regulator [K10943]
* CJ010_02945: histidine kinase [K17060; EC 2.7.13.3]
* CJ010_02940: Fis family transcriptional regulator [K17061]
* CJ010_02920: amino acid ABC transporter ATP-binding protein [K10004; EC 7.4.2.1]
* CJ010_02925: amino acid ABC transporter permease [K10002]
* CJ010_02930: glutamate ABC transporter permease [K10003]
* CJ010_02935: amino acid ABC transporter substrate-binding protein [K10001]
* CJ010_02915: L-asparaginase [K05597; EC 3.5.1.38]
* CJ010_19860: two-component system response regulator [K13815]
* CJ010_08540: hypothetical protein [K10914]
* petA (CJ010_07540): ubiquinol-cytochrome c reductase iron-sulfur subunit [K00411; EC 7.1.1.8]
* petA (CJ010_05745): ubiquinol-cytochrome c reductase iron-sulfur subunit [K00411; EC 7.1.1.8]
* CJ010_05750: cytochrome b [K00412]
* CJ010_05755: cytochrome c1 [K00413]
* CJ010_18530: chemotaxis protein [K08738]
* CJ010_15775: cytochrome C class I [K08738]
* CJ010_00545: hypothetical protein [K08738]
* CJ010_21230: cytochrome C' [K08738]
* CJ010_18345: cytochrome C [K08738]
* ccoN (CJ010_08415): cytochrome-c oxidase, cbb3-type subunit I [K00404; EC 7.1.1.9]
* ccoO (CJ010_08420): cytochrome-c oxidase, cbb3-type subunit II [K00405]
* CJ010_08425: CcoQ/FixQ family Cbb3-type cytochrome c oxidase assembly chaperone [K00407]
* ccoP (CJ010_08430): cytochrome-c oxidase, cbb3-type subunit III [K00406]
* CJ010_16010: cytochrome d terminal oxidase subunit 1 [K00425; EC 7.1.1.7]
* CJ010_15430: cytochrome ubiquinol oxidase subunit I [K00425; EC 7.1.1.7]
* cydB (CJ010_16015): cytochrome d ubiquinol oxidase subunit II [K00426; EC 7.1.1.7]
* cydB (CJ010_15435): cytochrome d ubiquinol oxidase subunit II [K00426; EC 7.1.1.7]
* CJ010_16020: cytochrome bd-I oxidase subunit CydX [K00424; EC 7.1.1.7]
* CJ010_05165: channel protein TolC [K12340]
* epsE (CJ010_14230): polysaccharide export protein EpsE [K01991]
* CJ010_20135: sugar ABC transporter substrate-binding protein [K01991]
* CJ010_09925: phosphotyrosine protein phosphatase [K25307; EC 3.1.3.48]
* CJ010_20110: UDP-N-acetylglucosamine 2-epimerase (non-hydrolyzing) [K01791; EC 5.1.3.14]
* CJ010_21780: UDP-N-acetylglucosamine 2-epimerase (non-hydrolyzing) [K01791; EC 5.1.3.14]
* CJ010_14195: cellulase [K01179; EC 3.2.1.4]
* CJ010_20945: hybrid sensor histidine kinase/response regulator [K20975; EC 2.7.13.3]
* flgM (CJ010_17270): flagellar biosynthesis anti-sigma factor FlgM [K02398]

The pathway described above: Two-component system - Azoarcus sp. DD4
KEGG pathway azr02020
Class: Environmental Information Processing > Signal transduction
